Dimethylallyl diphosphate biosynthesis in Helicobacter equorum

Class: Isoprenoid biosynthesis. Proteins placed by automatic annotation (unreviewed entries).

Sub-pathway: dimethylallyl diphosphate from (2E)-4-hydroxy-3-methylbutenyl diphosphate
Step 1 of 1: 4-hydroxy-3-methylbut-2-enyl diphosphate reductase (EC 1.17.7.4). Genes: ispH (CQA54_03645, A0A3D8IRV0)
  dimethylallyl diphosphate + 2 oxidized [2Fe-2S]-[ferredoxin] + H2O = (2E)-4-hydroxy-3-methylbut-2-enyl diphosphate + 2 reduced [2Fe-2S]-[ferredoxin] + 2 H(+) [RHEA:24825]
  isopentenyl diphosphate + 2 oxidized [2Fe-2S]-[ferredoxin] + H2O = (2E)-4-hydroxy-3-methylbut-2-enyl diphosphate + 2 reduced [2Fe-2S]-[ferredoxin] + 2 H(+) [RHEA:24488]
